Organism: Brucella cytisi. Proteins placed by automatic annotation (unreviewed entries).

Member: L-erythrulose-1-phosphate isomerase (EC 5.3.1.33). Genes: BLA27_03310 (A0A1J6HPR7), tpiA (BLA27_01695, A0A1J6IK17)
  L-erythrulose 1-phosphate = D-erythrulose 4-phosphate [RHEA:49588]

Pathway: erythritol degradation (carbohydrate metabolism) in Brucella cytisi.
